Organism: Semnornis frantzii. Proteins placed by automatic annotation (unreviewed entries).

Other members. Genes: Cox5a (SEMFRA_R01240, A0A7L2I6U6), Cox4i1 (SEMFRA_R05940, A0A7L2IEB8), Cox7c (SEMFRA_R04371, A0A7L2INF9), Cox7b (SEMFRA_R03654, A0A7L2IQD9), Cox6a1 (SEMFRA_R10100, A0A7L2IRE4)

Pathway: oxidative phosphorylation (energy metabolism) in Semnornis frantzii.
